# Biotin metabolism - Aquirufa antheringensis
KEGG pathway aanh00780
Organism: Aquirufa antheringensis (Prokaryotes > Bacteria > Bacteroidota > Aquirufa)
Derived from the reference map by orthology, which does not show that the pathway is active here.
Class: Metabolism > Metabolism of cofactors and vitamins

Biotin (vitamin H or vitamin B7) is the essential cofactor of biotin-dependent carboxylases, such as pyruvate carboxylase and acetyl-CoA carboxylase. Mammals cannot synthesize biotin, while in bacteria, fungi, and plants it is synthesized from pimelate thioester through different pathways. In E. coli and many organisms, pimelate thioester is derived from malonyl-ACP. The pathway starts with the methylation to malonyl-ACP methyl ester, followed by the fatty acid chain elongation cycle to form pimeloyl-ACP methyl ester, which is then demethylated to form pimeloyl-ACP. Pimeloyl-ACP is converted to biotin through the final four steps in the biotin bicyclic ring assembly, which are conserved among biotin-producing organisms. In B. subtilis, biotin is derived from pimeloyl-ACP formed by oxidative cleavage of long-chain acyl-ACPs. Some bacteria synthesize biotin from pimeloyl-CoA derived from pimelate. Biotin is covalently attached to biotin-dependent carboxylase by biotin protein ligase, also known as holocarboxylase synthase in mammals, to form an active holocarboxylase. After degradation of the biotinylated carboxylase into biocytin, it is further degraded by biotinidase to release free biotin, which is recycled in holocarboxylase synthesis. Biotin is catabolized by beta-oxidation of the valeric acid side chain or oxidation of sulfur in the heterocyclic ring.

Biotin biosynthesis, pimeloyl-ACP/CoA => biotin (module M00123, complete in this genome)
Step 1: Pimeloyl-[acyl-carrier protein] => 8-Amino-7-oxononanoate. Pimeloyl-[acyl-carrier protein] + L-Alanine <=> 8-Amino-7-oxononanoate + Acyl-carrier protein + CO2 (R10124, EC 2.3.1.47). Catalysed by 8-amino-7-oxononanoate synthase: G9X63_07505.
Step 2: New starting compound: Pimeloyl-CoA => 8-Amino-7-oxononanoate. Pimeloyl-CoA + L-Alanine <=> 8-Amino-7-oxononanoate + CoA + CO2 (R03210, EC 2.3.1.47). Catalysed by 8-amino-7-oxononanoate synthase: G9X63_07505.
Step 3: 8-Amino-7-oxononanoate => 7,8-Diaminononanoate. S-Adenosyl-L-methionine + 8-Amino-7-oxononanoate <=> S-Adenosyl-4-methylthio-2-oxobutanoate + 7,8-Diaminononanoate (R03231, EC 2.6.1.62). Catalysed by adenosylmethionine---8-amino-7-oxononanoate aminotransferase: bioA (G9X63_07495).
Step 4: 7,8-Diaminononanoate => Dethiobiotin. ATP + 7,8-Diaminononanoate + CO2 <=> ADP + Orthophosphate + Dethiobiotin (R03182, EC 6.3.3.3). Catalysed by dethiobiotin synthetase: bioD (G9X63_07500).
Step 5: Dethiobiotin => Biotin. Dethiobiotin + Sulfur donor + 2 S-Adenosyl-L-methionine + 2 e- + 2 H+ <=> Biotin + 2 L-Methionine + 2 5'-Deoxyadenosine (R01078, EC 2.8.1.6). Catalysed by biotin synthase: bioB (G9X63_01900).

Further reactions
Malonyl-[acp] methyl ester => 3-Ketoglutaryl-[acp] methyl ester. Malonyl-[acp] methyl ester + Malonyl-[acyl-carrier protein] <=> 3-Ketoglutaryl-[acp] methyl ester + CO2 + Acyl-carrier protein (R10115, EC 2.3.1.179). Catalysed by 3-oxoacyl-[acyl-carrier-protein] synthase II: fabF (G9X63_03520).
3-Ketoglutaryl-[acp] methyl ester => 3-Hydroxyglutaryl-[acp] methyl ester. 3-Ketoglutaryl-[acp] methyl ester + NADPH + H+ <=> 3-Hydroxyglutaryl-[acp] methyl ester + NADP+ (R10116, EC 1.1.1.100). Catalysed by 3-oxoacyl-[acyl-carrier protein] reductase: G9X63_04265, fabG (G9X63_10725).
Glutaryl-[acp] methyl ester => 3-Ketopimeloyl-[acp] methyl ester. Glutaryl-[acp] methyl ester + Malonyl-[acyl-carrier protein] <=> 3-Ketopimeloyl-[acp] methyl ester + CO2 + Acyl-carrier protein (R10119, EC 2.3.1.179). Catalysed by 3-oxoacyl-[acyl-carrier-protein] synthase II: fabF.
3-Ketopimeloyl-[acp] methyl ester => 3-Hydroxypimeloyl-[acp] methyl ester. 3-Ketopimeloyl-[acp] methyl ester + NADPH + H+ <=> 3-Hydroxypimeloyl-[acp] methyl ester + NADP+ (R10120, EC 1.1.1.100). Catalysed by 3-oxoacyl-[acyl-carrier protein] reductase: G9X63_04265, fabG.
8-Amino-7-(carboxyamino)nonanoate => Dethiobiotin. 8-Amino-7-(carboxyamino)nonanoate + ATP <=> Dethiobiotin + ADP + Orthophosphate (R12934, EC 6.3.3.3). Catalysed by dethiobiotin synthetase: bioD.

Modules complete in this genome
Biotin biosynthesis, pimeloyl-ACP/CoA => biotin (M00123)
